A KEGG organism pathway
Organism: Serpula lacrymans (Eukaryotes > Fungi > Basidiomycetes > Agaricomycetes)
Genes are placed on KEGG's reference pathway by orthology. The organism may not use every step.
Only part of this genome's gene assignments is listed here.

[Reactions]
  Urea => CO2. Urea + H2O <=> CO2 + 2 Ammonia (R00131, EC 3.5.1.5). Catalysed by urease: SERLADRAFT_369650.
  Urea => Urea-1-carboxylate. ATP + Urea + HCO3- <=> ADP + Orthophosphate + Urea-1-carboxylate (R00774, EC 6.3.4.6). Catalysed by urea/guanidine carboxylase: SERLADRAFT_450619.
  Urea => HCO3-. Urea + 2 H2O <=> HCO3- + 2 Ammonia (R13420, EC 3.5.1.5). Catalysed by urease: SERLADRAFT_369650.
  ATP + Guanidine + HCO3- <=> ADP + Orthophosphate + Carboxyguanidine (R13626, EC 6.3.4.26). Catalysed by urea/guanidine carboxylase: SERLADRAFT_450619.

Name of this pathway: Atrazine degradation - Serpula lacrymans
KEGG pathway sla00791
Class: Metabolism > Xenobiotics biodegradation and metabolism
